Reactions with no subsystem in Pseudomonas oryzae KCTC 32247
Subsystem of EMBL GEMs Pseudomonas oryzae KCTC 32247, a genome-scale metabolic model of Pseudomonas oryzae KCTC 32247. It holds 20 reactions and 17 genes.

reaction | equation | compartment | EC | gene rule | PMID
Alcohol dehydrogenase (propanol) | Nicotinamide adenine dinucleotide + 1-Propanol <=> H+ + Nicotinamide adenine dinucleotide - reduced + Propanal | cytosol | 1.1.1.202 | WP_090351902.1 | -
CYSS2 | O-Acetyl-L-serine + Thiosulfate => Acetate + S-Sulfo-L-cysteine | cytosol | 2.5.1.47 | WP_090349316.1 | -
3 hydroxyacyl CoA dehydratase  3 hydroxydodecanoyl CoA | (S)-3-Hydroxydodecanoyl-CoA <=> H2O + Trans Dodec 2 enoyl CoA | cytosol | - | WP_090349140.1 | -
Flavodoxin reductase (NADPH) | H+ + Nicotinamide adenine dinucleotide phosphate - reduced + Flavodoxin (oxidized) - obsolete => Nicotinamide adenine dinucleotide phosphate + Flavodoxin (reduced) - obsolete | cytosol | 1.19.1.1, 1.19.1. | WP_090347283.1 and WP_090351549.1 | -
Glutaredoxin reductase | Glutaredoxin (oxidized) + 2 Reduced glutathione => Glutaredoxin (reduced) + Oxidized glutathione | cytosol | 1.8.4.2 | WP_090348367.1 or WP_090349084.1 or WP_090349938.1 | -
3-ketoacyl-CoA thiolase | 3-Oxohexanoyl-CoA + Coenzyme A => Acetyl-CoA + Butanoyl-CoA | cytosol | 2.3.1.9 | WP_090347899.1 or WP_090348474.1 or WP_090348742.1 | -
Hydroxymethylglutaryl CoA synthase (ir) | Acetoacetyl-CoA + Acetyl-CoA + H2O => Coenzyme A + H+ + Hydroxymethylglutaryl CoA | cytosol | 2.3.3.10 | - | -
3-ketoacyl-CoA thiolase | 3-Oxooctanoyl-CoA + Coenzyme A => Acetyl-CoA + Hexanoyl-CoA (n-C6:0CoA) | cytosol | 2.3.1.9 | WP_090347899.1 or WP_090348742.1 | -
3-ketoacyl-CoA thiolase | 3-Oxodecanoyl-CoA + Coenzyme A => Acetyl-CoA + Octanoyl-CoA (n-C8:0CoA) | cytosol | 2.3.1.9 | WP_090347899.1 or WP_090348742.1 | -
3-ketoacyl-CoA thiolase | 3-Oxododecanoyl-CoA + Coenzyme A => Acetyl-CoA + Decanoyl-CoA (n-C10:0CoA) | cytosol | 2.3.1.9 | WP_090347899.1 or WP_090348742.1 | -
3-ketoacyl-CoA thiolase | 3-Oxotetradecanoyl-CoA + Coenzyme A => Acetyl-CoA + Dodecanoyl-CoA (n-C12:0CoA) | cytosol | 2.3.1.9 | WP_090347899.1 or WP_090348742.1 | -
3-ketoacyl-CoA thiolase | 3-Oxohexadecanoyl-CoA + Coenzyme A => Acetyl-CoA + Tetradecanoyl-CoA (n-C14:0CoA) | cytosol | 2.3.1.9 | WP_090347899.1 or WP_090348742.1 | -
OP4ENH3 | H2O + 2-Oxopent-4-enoate => 4-Hydroxy-2-oxopentanoate | cytosol | 4.2.1.80 | WP_090348260.1 | -
HOPNTAL3 | 4-Hydroxy-2-oxopentanoate => Acetaldehyde + Pyruvate | cytosol | 4.1.3.39 | WP_090348262.1 | -
Alcohol dehydrogenase (ethanol, NADP) | Acetaldehyde + H+ + Nicotinamide adenine dinucleotide phosphate - reduced => Ethanol + Nicotinamide adenine dinucleotide phosphate | cytosol | 1.1.1.71 | WP_090347286.1 | -
L-alanine dehydrogenase | H+ + Nicotinamide adenine dinucleotide - reduced + Ammonium + Pyruvate => L-Alanine + H2O + Nicotinamide adenine dinucleotide | cytosol | 1.4.1.1 | WP_090350882.1 | -
Biomass reaction | 0.000215957 10-Formyltetrahydrofolate + 0.497466 L-Alanine + 0.000215957 S-Adenosyl-L-methionine + 0.286451 L-Arginine + 0.233442 L-Asparagine + 0.233442 L-Aspartate + 52.4155 ATP + 0.00504062 Calcium + 0.00504062 Chloride + 0.000557809 Coenzyme A + 9.68419e-05 Co2+ + 0.129292 CTP + 0.000686609 Cu2+ + 0.0886878 L-Cysteine + 0.0253397 DATP + 0.0261638 DCTP + 0.0261638 DGTP + 0.0253397 DTTP + 0.000215957 Flavin adenine dinucleotide oxidized + 0.00650293 Fe2+ + 0.00756142 Fe3+ + 0.254849 L-Glutamine + 0.254849 L-Glutamate + 0.59329 Glycine + 0.208303 GTP + 47.0666 H2O + 0.0917461 L-Histidine + 0.281354 L-Isoleucine + 0.189029 Potassium + 0.436303 L-Leucine + 0.332324 L-Lysine + 0.148832 L-Methionine + 0.00840103 Magnesium + 0.000215957 5,10-Methylenetetrahydrofolate + 0.000669178 Mn2+ + 9.68419e-05 Menaquinol 8 + 0.00177318 Nicotinamide adenine dinucleotide + 0.000432883 Nicotinamide adenine dinucleotide phosphate + 0.179414 L-Phenylalanine + 0.214074 L-Proline + 0.000215957 Pyridoxal 5'-phosphate + 0.000215957 Riboflavin + 0.208977 L-Serine + 0.004201 Sulfate + 0.000215957 5,6,7,8-Tetrahydrofolate + 0.000215957 Thiamine diphosphate + 0.245675 L-Threonine + 0.0550478 L-Tryptophan + 0.133541 L-Tyrosine + 0.0968419 Undecaprenyl-diphospho-N-acetylmuramoyl-(N-acetylglucosamine)-L-ala-D-glu-meso-2,6-diaminopimeloyl-D-ala-D-ala + 0.139553 UTP + 0.409798 L-Valine + 0.000330231 Zinc => 52.2462 ADP + 52.2462 H+ + 52.242 Phosphate + 0.749462 Diphosphate | cytosol | - | - | -
Cysteine lyase (nadph) | L-Cysteine + H+ + Nicotinamide adenine dinucleotide phosphate - reduced => L-Alanine + Hydrogen sulfide + Nicotinamide adenine dinucleotide phosphate | cytosol | - | WP_090348693.1 | -
Cystathionine g lyase | H2O + L Cystathionine => 2-Oxobutanoate + L-Cysteine + Ammonium | cytosol | - | WP_090348014.1 | -
O succinylhomoserine lyase  L cysteine | L-Cysteine + O-Succinyl-L-homoserine => H+ + Succinate + L Cystathionine | cytosol | - | - | -

Genes: WP_090350882.1, WP_090347286.1, WP_090351902.1, WP_090348693.1, WP_090349316.1, WP_090348014.1, WP_090349140.1, WP_090347283.1, WP_090351549.1, WP_090348367.1, WP_090349084.1, WP_090349938.1, WP_090348262.1, WP_090347899.1, WP_090348474.1, WP_090348742.1, WP_090348260.1